Organism: Fischerella thermalis JSC-11. Proteins placed by automatic annotation (unreviewed entries).

Other members. Genes: FJSC11DRAFT_2815 (G6FVB8)

Pathway: glycogen metabolism (glycan biosynthesis) in Fischerella thermalis JSC-11.
